Heparin biosynthesis in Serinus canaria

Class: Glycan metabolism. Proteins placed by automatic annotation (unreviewed entries).

Member: heparosan-N-sulfate-glucuronate 5-epimerase (EC 5.1.3.17). Genes: GLCE (A0A8C9N8T3)
  [heparosan-N-sulfate](n) = [heparan-N-sulfate](n) [RHEA:20197]
Member: [heparan sulfate]-glucosamine N-sulfotransferase (EC 2.8.2.8). Genes: NDST1 (A0A8C9UF63)
  alpha-D-glucosaminyl-[heparan sulfate](n) + 3'-phosphoadenylyl sulfate = N-sulfo-alpha-D-glucosaminyl-[heparan sulfate](n) + adenosine 3',5'-bisphosphate + 2 H(+) [RHEA:21980]
Other members. Genes: NDST2 (A0A8C9KUV7), NDST4 (A0A8C9KYC5)
